Propanoate metabolism in Lactobacillus amylovorus GRL1118
Subsystem of AGORA2 Lactobacillus amylovorus GRL1118, a genome-scale metabolic model of Lactobacillus amylovorus GRL1118, version 2.01. It holds 9 reactions and 12 genes.
Reactions are grouped by the subsystem they have in other AGORA2 strains.

1. 2-Hydroxybutyrate:NAD+ Oxidoreductase (2HBO), EC 1.1.1.27
   2-Hydroxybutyrate + NAD+ <=> 2-Oxobutanoate + H+ + NADH  (cytoplasm)
   Genes: LAB52_RS01305 or LAB52_RS04615 or LAB52_RS07515 or LAB52_RS04615 [WP_013437721.1] or LAB52_RS01305 [WP_013437112.1] or LAB52_RS07515 [WP_014566065.1]

2. ATP:branched-chain-fatty-acid 1-phosphotransferase (BFAPT)
   ATP + H+ + Isobutyrate, 2-Methylpropanoate <=> 2-Methylpropanoyl phosphate + ADP  (cytoplasm)
   Genes: LAB52_RS04350 [WP_014565744.1]

3. 3-Oxopropanoate:NADP+ oxidoreductase (decarboxylating, CoA-acetylating) (MMSAD5)
   CoA + 3-oxopropanoate + NADP+ <=> H+ + Malonyl-CoA + NADPH  (cytoplasm)
   Genes: LAB52_RS04385 [WP_013641764.1] or LAB52_RS04385

4. Malonyl CoA pyruvate carboxytransferase (MALCOAPYRCT)
   Malonyl-CoA + Pyruvate <=> Acetyl-CoA + Oxaloacetate  (cytoplasm)
   Genes: LAB52_RS06920 or LAB52_RS06920 [WP_013438297.1]

5. Acetate--acrylate CoA-transferase (ACRYLCOAT)
   Acetyl-CoA + acrylate <=> Acetate + acryloyl-CoA(4-)  (cytoplasm)
   Genes: frc [WP_014565565.1]

6. S 2 Methyl 3 oxopropanoyl CoA pyruvate carboxyltransferase (PYRCT)
   (S)-methylmalonyl-CoA(5-) + Pyruvate <=> Oxaloacetate + Propanoyl-CoA  (cytoplasm)
   Genes: LAB52_RS06920 [WP_013438297.1] or LAB52_RS06920

7. Propanoyl-CoA:acetyl-CoA C-acyltransferase (PPCOACAT)
   choloyl-CoA(4-) + Propanoyl-CoA <=> 3alpha,7alpha,12alpha-trihydroxy-24-oxo-5beta-cholestan-26-oyl-CoA(4-) + CoA  (cytoplasm)
   Genes: LAB52_RS00500

8. Phosphate acetyltransferase (PTA2), EC 2.3.1.8
   phosphate + Propanoyl-CoA => CoA + Propanoyl phosphate  (cytoplasm)
   Genes: pta [LAB52_RS03615] or pta [WP_014565682.1]

9. Propionate kinase (PPAKr), EC 2.7.2.1
   ADP + Propanoyl phosphate <=> ATP + Propionate  (cytoplasm)
   Genes: LAB52_RS09035 [WP_014566220.1] or LAB52_RS02410 or LAB52_RS03780 or LAB52_RS09035 or LAB52_RS03780 [WP_013641701.1] or LAB52_RS02410 [WP_014565590.1]

Genes: LAB52_RS01305, LAB52_RS04615, LAB52_RS07515, frc, LAB52_RS04350, LAB52_RS06920, LAB52_RS04385, LAB52_RS09035, LAB52_RS02410, LAB52_RS03780, LAB52_RS00500, pta